Pathway: Valine, leucine and isoleucine degradation - Acetomicrobium mobile
KEGG pathway amo00280
Organism: Acetomicrobium mobile (Prokaryotes > Bacteria > Synergistota > Acetomicrobium)
The steps and any description are KEGG's general ones. This genome's genes are matched to them by orthology.
Class: Metabolism > Amino acid metabolism

Propanoyl-CoA metabolism, propanoyl-CoA => succinyl-CoA (module M00741, partly present):
1. Propanoyl-CoA => (S)-Methylmalonyl-CoA. Reaction R01859. No gene is listed for this step.
2. (S)-Methylmalonyl-CoA <=> (R)-Methylmalonyl-CoA. (R)-Methylmalonyl-CoA <=> (S)-Methylmalonyl-CoA (R02765, EC 5.1.99.1). Catalysed by methylmalonyl-CoA/ethylmalonyl-CoA epimerase: Anamo_2043.
3. (R)-Methylmalonyl-CoA <=> Succinyl-CoA (R00833, EC 5.4.99.2). Catalysed by methylmalonyl-CoA mutase, N-terminal domain: Anamo_2045; methylmalonyl-CoA mutase, C-terminal domain: Anamo_2044.

Further reactions:
L-Leucine <=> 4-Methyl-2-oxopentanoate. L-Leucine + 2-Oxoglutarate <=> 4-Methyl-2-oxopentanoate + L-Glutamate (R01090, EC 2.6.1.42). Catalysed by branched-chain amino acid aminotransferase: Anamo_1859.
Enzyme N6-(dihydrolipoyl)lysine => Enzyme N6-(lipoyl)lysine. Enzyme N6-(dihydrolipoyl)lysine + NAD+ <=> Enzyme N6-(lipoyl)lysine + NADH + H+ (R07618, EC 1.8.1.4). Catalysed by dihydrolipoyl dehydrogenase: Anamo_1266, Anamo_1899.
(S)-3-Hydroxy-3-methylglutaryl-CoA => Acetoacetate. (S)-3-Hydroxy-3-methylglutaryl-CoA <=> Acetyl-CoA + Acetoacetate (R01360, EC 4.1.3.4). Catalysed by hydroxymethylglutaryl-CoA lyase: Anamo_1290.
L-Leucine <=> 4-Methyl-2-oxopentanoate. L-Leucine + H2O + NAD+ <=> 4-Methyl-2-oxopentanoate + Ammonia + NADH + H+ (R01088, EC 1.4.1.9). Catalysed by leucine dehydrogenase: Anamo_0104.
L-Valine <=> 3-Methyl-2-oxobutanoic acid. L-Valine + 2-Oxoglutarate <=> 3-Methyl-2-oxobutanoic acid + L-Glutamate (R01214, EC 2.6.1.42). Catalysed by branched-chain amino acid aminotransferase: Anamo_1859.
L-Valine <=> 3-Methyl-2-oxobutanoic acid. L-Valine + H2O + NAD+ <=> 3-Methyl-2-oxobutanoic acid + Ammonia + NADH + H+ (R01434, EC 1.4.1.9). Catalysed by leucine dehydrogenase: Anamo_0104.
L-Isoleucine <=> (S)-3-Methyl-2-oxopentanoic acid. L-Isoleucine + 2-Oxoglutarate <=> (S)-3-Methyl-2-oxopentanoic acid + L-Glutamate (R02199, EC 2.6.1.42). Catalysed by branched-chain amino acid aminotransferase: Anamo_1859.
